# Protein biosynthesis > organelle machinery > plastidial ribosome > small ribosomal subunit proteome > component psRPS10

Organism: Actinidia chinensis
Source: MapMan bin assignment (PLAZA 5.0)

Genes assigned to this bin (3):
- Actinidia05019
- Actinidia30418
- Actinidia05024

Identifier: 17.7.2.2.10
Parent bin: Protein biosynthesis > organelle machinery > plastidial ribosome > small ribosomal subunit proteome
